# Novobiocin biosynthesis - Streptomyces cinnabarinus
KEGG pathway scir00401
Organism: Streptomyces cinnabarinus (Prokaryotes > Bacteria > Actinomycetota > Streptomyces)
Projected from a reference pathway through KEGG orthologs, so not all of it need apply to this organism.
Class: Metabolism > Biosynthesis of other secondary metabolites

Reactions
L-Tyrosine <=> 3-(4-Hydroxyphenyl)pyruvate. L-Tyrosine + 2-Oxoglutarate <=> 3-(4-Hydroxyphenyl)pyruvate + L-Glutamate (R00734, EC 2.6.1.1, 2.6.1.9). Catalysed by aspartate aminotransferase: STRCI_004823; histidinol-phosphate aminotransferase: cobC (STRCI_001989), STRCI_002260, hisC (STRCI_004102).
Prephenate => 3-(4-Hydroxyphenyl)pyruvate. Prephenate + NAD+ <=> 3-(4-Hydroxyphenyl)pyruvate + CO2 + NADH + H+ (R01728, EC 1.3.1.12). Catalysed by prephenate dehydrogenase: STRCI_001860.
